Glycerolipid metabolism - Antarcticibacterium flavum
KEGG pathway afla00561
Organism: Antarcticibacterium flavum (Prokaryotes > Bacteria > Bacteroidota > Antarcticibacterium)
Projected from a reference pathway through KEGG orthologs, so not all of it need apply to this organism.
Class: Metabolism > Lipid metabolism

Reactions
1-Acyl-sn-glycerol 3-phosphate => Phosphatidate. Phosphatidate + CoA <=> 1-Acyl-sn-glycerol 3-phosphate + Acyl-CoA (R02241, EC 2.3.1.51). Catalysed by 1-acyl-sn-glycerol-3-phosphate acyltransferase: FHG64_08805, FHG64_09250.
Glycerol <=> D-Glyceraldehyde. Glycerol + NADP+ <=> D-Glyceraldehyde + NADPH + H+ (R01041, EC 1.1.1.2). Catalysed by alcohol dehydrogenase (NADP+): FHG64_02240; alcohol dehydrogenase (NADP+): FHG64_06615.
